MapMan bin: RNA biosynthesis > transcriptional regulation > MYB  transcription factor superfamily
Species: Quercus lobata
Database: MapMan bin assignment (PLAZA 5.0)
Identifier: 15.5.2
Parent bin: RNA biosynthesis > transcriptional regulation
Child terms with annotated genes: RNA biosynthesis > transcriptional regulation > MYB  transcription factor superfamily > transcription factor (MYB) (169); RNA biosynthesis > transcriptional regulation > MYB  transcription factor superfamily > transcription factor (MYB-related) (51); RNA biosynthesis > transcriptional regulation > MYB  transcription factor superfamily > transcription factor (GARP) (33); RNA biosynthesis > transcriptional regulation > MYB  transcription factor superfamily > transcription factor (REVEILLE) (6)

RNA biosynthesis > transcriptional regulation > MYB  transcription factor superfamily > transcription factor (MYB) (169):
MYB60, LOC115983972, LOC115976638, LOC115979154, LOC115962236, LOC115968660, LOC115978934, LOC115957366, LOC115954232, LOC115953062, LOC115974765, QL02p066042, QL03p031537, QL02p066058, LOC115967809, QL08p000831, LOC115988346, LOC115976863, MYB305, LOC115975206, LOC115972977, LOC115987057, QL10p011107, QL02p003821, MYB2,
QL02p056994, QL03p071665, LOC115957262, LOC115977858, QL10p010647, LOC115977414, LOC115992072, ATMYB103, LOC115971269, MYB36, QL02p056840, LOC115994469, LOC115977856, LOC115954284, MYB3R2, LOC115993859, QL10p011091, QL02p028482, LOC115951508, LOC115964260, LOC115961093, LOC115982750, MYB17, LOC115977771, LOC115991269,
MYB119, LOC115982583, QL07p042731, MYB39, LOC115971437, QL09p016222, LOC115969017, LOC115977872, MYB19, LOC115960787, LOC115964078, MYB69, LOC115994985, MYB83, QL02p060656, LOC115953160, LOC115976660, LOC115960713, LOC115978388, RAX2, LOC115955431, LOC115972543, MYB40, LOC115953385, LOC115954674,
LOC115968587, LOC115977857, QL02p057070, QL02p058430, LOC115978091, MYB85, QL10p007866, MYB59, QL05p010208, LOC115987768, MYB11, LOC115962282, FLP, LOC115973245, LOC115964105, LOC115965598, LOC115975938, LOC115992899, LOC115965282, LOC115992910, QL07p027714, QL05p010233, QL11p011498, LOC115978269, QL93p0100_0275,
LOC115962554, LOC115957557, LOC115994040, QL05p007633, QL10p007164, LOC115962733, QL05p010161, LOC115973900, LOC115949679, LOC115981399, LOC115994130, LOC115966445, QL02p057252, QL05p010112, LOC115958331, LOC115967227, LOC115991474, LOC115967635, QL04p033420, LOC115977942, LOC115962844, LOC115957114, LOC115961092, LOC115986211, QL02p057371,
LOC115954625, LOC115992843, LOC115959497, LOC115970073, QL10p012946, LOC115976905, LOC115960463, LOC115962584, LOC115964329, MYB62, LOC115981647, LOC115979224, LOC115965276, LOC115967712, LOC115988772, QL10p014277, LOC115977747, MYB108, QL10p013218, LOC115967733, QL02p043490, LOC115969272, LOC115970995, QL08p001110, QL03p071415,
MYB4, LOC115975830, MYB102, LOC115953637, LOC115967770, QL10p016928, LOC115954829, QL02p016785, LOC115975678, QL06p011428, QL09p023033, LOC115957440, LOC115977894, QL02p053656, MYB93, QL02p079452, MYB101, QL05p010348, LOC115967930

RNA biosynthesis > transcriptional regulation > MYB  transcription factor superfamily > transcription factor (MYB-related) (51):
LOC115950495, LOC115950729, LOC115957333, LOC115958377, LOC115958426, LOC115960544, LOC115962152, LOC115962481, LOC115964004, LOC115965475, LOC115969584, LOC115969599, LOC115970388, LOC115971345, LOC115971427, LOC115972797, LOC115976132, LOC115978008, LOC115978622, LOC115978666, LOC115984437, LOC115985245, LOC115986997, LOC115987122, LOC115988653,
LOC115992212, LOC115992347, LOC115992369, LOC115993767, LOC115994093, MAMYB, QL01p017023, QL01p047330, QL02p058331, QL02p058337, QL05p027870, QL05p056282, QL05p056380, QL06p000231, QL06p000280, QL06p046428, QL09p041479, QL09p042550, QL09p043370, QL09p043385, QL10p014379, QL11p043981, QL12p034532, QL93p0241_0001, RL5,
TKI1

RNA biosynthesis > transcriptional regulation > MYB  transcription factor superfamily > transcription factor (GARP) (33):
QL06p024540, LOC115981086, LOC115976997, LOC115959415, LOC115982974, LOC115968619, LOC115952434, LOC115952879, LOC115978843, QL07p042139, LOC115978630, LOC115991459, QL07p035601, ATS, QL05p066208, QL07p023327, LOC115965878, LOC115969768, QL04p063819, LOC115991725, QL08p037475, LOC115955157, LOC115969416, QL12p006931, LOC115990892,
LOC115957300, LOC115954041, APL, LOC115991088, LOC115983834, KAN2, KAN, LOC115953694

RNA biosynthesis > transcriptional regulation > MYB  transcription factor superfamily > transcription factor (REVEILLE) (6):
LOC115965475, RVE1, LOC115988094, LCL1, LOC115960620, QL08p047700
